Organism: Vanilla planifolia
Source: MapMan bin assignment (PLAZA 5.0)

Genes assigned to this bin (1):
- HPP92_007494

MapMan bin: RNA biosynthesis > RNA polymerase I-dependent transcription > transcription termination factor (TTF1)
Identifier: 15.2.6
Parent bin: RNA biosynthesis > RNA polymerase I-dependent transcription
